A KEGG organism pathway
Organism: Candidatus Steffania adelgidicola (Prokaryotes > Bacteria > other Gammaproteobacteria > Steffania)
Genes are placed on KEGG's reference pathway by orthology. The organism may not use every step.
Only part of this genome's gene assignments is listed here.

Genes:
icd (GFK82_00093): Isocitrate dehydrogenase [NADP] [K00031; EC 1.1.1.42]
sodA (GFK82_00234): Superoxide dismutase [Mn] [K04564; EC 1.15.1.1]

This pathway is Peroxisome - Candidatus Steffania adelgidicola.
KEGG pathway sade04146
Class: Cellular Processes > Transport and catabolism

Peroxisomes are essential organelles that play a key role in redox signalling and lipid homeostasis. They contribute to many crucial metabolic processes such as fatty acid oxidation, biosynthesis of ether lipids and free radical detoxification. The biogenesis of peroxisomes starts with the early peroxins PEX3, PEX16 and PEX19 and proceeds via several steps. The import of membrane proteins into peroxisomes needs PEX19 for recognition, targeting and insertion via docking at PEX3. Matrix proteins in the cytosol are recognized by peroxisomal targeting signals (PTS) and transported to the docking complex at the peroxisomal membrane. Peroxisomes' deficiencies lead to severe and often fatal inherited peroxisomal disorders (PD). PDs are usually classified in two groups. The first group is disorders of peroxisome biogenesis which include Zellweger syndrome, and the second group is single peroxisomal enzyme deficiencies.
